Organism: Carpinus fangiana
Source: MapMan bin assignment (PLAZA 5.0)

CaCA family (15):
Cfa019607 Cfa023503 Cfa016946 Cfa026694 Cfa019605 Cfa014696 Cfa006559 Cfa023158 Cfa021402 Cfa017713 Cfa021190 Cfa014189 Cfa002977 Cfa017712 Cfa005908

Family (16):
Cfa001540, Cfa002138, Cfa005987, Cfa007479, Cfa009627, Cfa011582, Cfa011891, Cfa019385, Cfa019386, Cfa019387, Cfa019388, Cfa020142, Cfa021977, Cfa024466, Cfa024758, Cfa025013

MapMan bin: Solute transport > carrier-mediated transport > CDF superfamily
Identifier: 24.2.9
Parent bin: Solute transport > carrier-mediated transport
Child terms with annotated genes: Solute transport > carrier-mediated transport > CDF superfamily > CaCA family (15); Solute transport > carrier-mediated transport > CDF superfamily > CDF family (16)
